Citric Acid Cycle in Cephaloticoccus primus CAG34
Subsystem of EMBL GEMs Cephaloticoccus primus CAG34, a genome-scale metabolic model of Cephaloticoccus primus CAG34. It holds 12 reactions and 12 genes.
The model file names no subsystems; reactions are grouped by the subsystem or pathway that their identifiers have in BiGG, VMH, KEGG or MetaCyc, so a group may be only a fragment of its pathway.

1. Oxoglutarate dehydrogenase (dihydrolipoamide S-succinyltransferase) (AKGDb), EC 2.3.1.61
   CoA + S Succinyldihydrolipoamide => Succinyl-CoA + Dihydrolipoamide  (cytosol)
   Genes: WP_068630901.1

2. Succinyl-CoA synthetase (ADP-forming) (SUCOAS), EC 6.2.1.5
   ATP + CoA + Succinate <=> ADP + Phosphate + Succinyl-CoA  (cytosol)
   Genes: WP_068628781.1 and WP_068628783.1

3. Fumarase (FUM), EC 4.2.1.2
   Fumarate + H2O <=> L-Malate  (cytosol)
   Genes: WP_068628746.1

4. Malate dehydrogenase (MDH), EC 1.1.1.37
   L-Malate + NAD+ <=> H+ + NADH + Oxaloacetate  (cytosol)
   Genes: WP_068631241.1

5. Citrate synthase (CS), EC 2.3.3.3
   Acetyl-CoA + H2O + Oxaloacetate => Citrate + CoA + H+  (cytosol)
   Genes: WP_068630806.1

6. Aconitase (ACONT), EC 4.2.1.3
   Citrate <=> Isocitrate  (cytosol)
   Genes: WP_068629925.1

7. Aconitase (half-reaction B, Isocitrate hydro-lyase) (ACONTb), EC 4.2.1.3
   Cis-Aconitate + H2O <=> Isocitrate  (cytosol)
   Genes: WP_068629925.1

8. Isocitrate dehydrogenase (NADP) (ICDHyr), EC 1.1.1.42
   Isocitrate + NADP+ <=> 2-Oxoglutarate + CO2 + NADPH  (cytosol)
   Genes: WP_068630069.1

9. 2-Oxogluterate dehydrogenase (AKGDH), EC 2.3.1.61
   2-Oxoglutarate + CoA + NAD+ => CO2 + NADH + Succinyl-CoA  (cytosol)
   Genes: (WP_068629568.1 and WP_068630901.1 and WP_068630903.1) or (WP_068630899.1 and WP_068630901.1 and WP_068630903.1)

10. Aconitase (half-reaction A, Citrate hydro-lyase) (ACONTa), EC 4.2.1.3
   Citrate <=> Cis-Aconitate + H2O  (cytosol)
   Genes: WP_068629925.1

11. Malate dehydrogenase (ubiquinone 8 as acceptor) (MDH2)
   L-Malate + Ubiquinone-8 => Oxaloacetate + Ubiquinol-8  (cytosol)
   Genes: WP_068629063.1

12. Malate dehydrogenase (menaquinone 8 as acceptor) (MDH3)
   L-Malate + Menaquinone 8 => Menaquinol 8 + Oxaloacetate  (cytosol)
   Genes: WP_068629063.1